# Sesquiterpenoid and triterpenoid biosynthesis - Cylindrospermopsis curvispora
KEGG pathway ccur00909
Organism: Cylindrospermopsis curvispora (Prokaryotes > Bacteria > Cyanobacteriota > Raphidiopsis)
Derived from the reference map by orthology, which does not show that the pathway is active here.
Only part of this genome's gene assignments is listed here.
Class: Metabolism > Metabolism of terpenoids and polyketides

## Reactions
- trans,trans-Farnesyl diphosphate => Presqualene diphosphate. 2 trans,trans-Farnesyl diphosphate <=> Diphosphate + Presqualene diphosphate (R00702, EC 2.5.1.21). Catalysed by farnesyl-diphosphate farnesyltransferase: IAR63_06770.
- Presqualene diphosphate => Squalene. Presqualene diphosphate + NADPH + H+ <=> Diphosphate + Squalene + NADP+ (R02872, EC 2.5.1.21). Catalysed by farnesyl-diphosphate farnesyltransferase: IAR63_06770.
- Squalene <=> Diploptene (R07322, EC 5.4.99.17). Catalysed by squalene-hopene/tetraprenyl-beta-curcumene cyclase: shc (IAR63_14650).
- Squalene => Diplopterol. Squalene + H2O <=> Diplopterol (R07323, EC 4.2.1.129). Catalysed by squalene-hopene/tetraprenyl-beta-curcumene cyclase: shc.
